E_coli_KTE31_388739.3_r30_removed (MGXlab/DNNGIOR): Ubiquinone and other terpenoid-quinone biosynthesis
Organism: Roseobacter sp. SK209-2-6
7 reactions and 19 genes.
The model file names no subsystems; reactions are grouped by the subsystem or pathway that their identifiers have in BiGG, VMH, KEGG or MetaCyc, so a group may be only a fragment of its pathway.

1. solanesyl-diphosphate:4-hydroxybenzoate nonaprenyltransferase, EC 2.5.1.39
   Solanesyl diphosphate + 4-Hydroxybenzoate => Nonaprenyl-4-hydroxybenzoate + PPi + H+  (cytosol)
   Genes: fig|388739.3.peg.3693

2. L-Tyrosine:2-oxoglutarate aminotransferase, EC 2.6.1.1, 2.6.1.5, 2.6.1.57
   2-Oxoglutarate + L-Tyrosine <=> L-Glutamate + p-hydroxyphenylpyruvate  (cytosol)
   Genes: fig|388739.3.peg.4033 or fig|388739.3.peg.1686 or fig|388739.3.peg.361 or fig|388739.3.peg.1970 or fig|388739.3.peg.826 or fig|388739.3.peg.3995 or fig|388739.3.peg.1051 or fig|388739.3.peg.3743 or fig|388739.3.peg.3266 or fig|388739.3.peg.3924 or fig|388739.3.peg.3134 or fig|388739.3.peg.3087 or ((fig|388739.3.peg.3087) and (fig|388739.3.peg.2949))

3. 4-Hydroxyphenylpyruvate:oxygen oxidoreductase (hydroxylating,decarboxylating), EC 1.13.11.27
   O2 + p-hydroxyphenylpyruvate => CO2 + Homogentisate  (cytosol)
   Genes: fig|388739.3.peg.2414 or fig|388739.3.peg.4294

4. 2-Octaprenyl-3-methyl-6-methoxy-1,4-benzoquinone ,NADPH2:oxygen oxidoreductase, EC 1.14.13.-
   2-Octaprenyl-3-methyl-6-methoxy-1,4-benzoquinone + NADPH + O2 + H+ => H2O + NADP + 2-Octaprenyl-3-methyl-5-hydroxy-6-methoxy-1,4-benzoquinone  (cytosol)
   Genes: fig|388739.3.peg.1835

5. 3-demethylubiquinone-9 3-o-methyltransferase, EC 2.1.1.64
   2-Octaprenyl-3-methyl-5-hydroxy-6-methoxy-1,4-benzoquinone + S-Adenosyl-L-methionine <=> S-Adenosyl-homocysteine + H+ + Ubiquinone-8  (cytosol)
   Genes: fig|388739.3.peg.1592 or fig|388739.3.peg.1592

6. S-adenosyl-L-methionine:3-(all-trans-octaprenyl)benzene-1,2-diol 2-O-methyltransferase, EC 2.1.1.222
   2-Octaprenyl-6-hydroxyphenol + S-Adenosyl-L-methionine <=> 2-Octaprenyl-6-methoxyphenol + S-Adenosyl-homocysteine + H+  (cytosol)
   Genes: fig|388739.3.peg.1592 or fig|388739.3.peg.1592

7. rxn03396, EC 1.14.13.-
   NADPH + O2 + 2-Octaprenyl-6-methoxyphenol => 2-Octaprenyl-6-methoxy-1,4-benzoquinone + H2O + NADP + H+  (cytosol)
   Genes: fig|388739.3.peg.491